EMBL GEMs Rubidibacter lacunae KORDI 51 2: Methylglyoxal Metabolism
Organism: Rubidibacter lacunae KORDI 51 2
3 reactions and 4 genes.
The model file names no subsystems; reactions are grouped by the subsystem or pathway that their identifiers have in BiGG, VMH, KEGG or MetaCyc, so a group may be only a fragment of its pathway.

1. Methylglyoxal synthase (MGSA), EC 4.2.3.3
   Dihydroxyacetone phosphate => Methylglyoxal + Phosphate  (cytosol)
   Genes: none (spontaneous)

2. Lactoylglutathione lyase (LGTHL), EC 4.4.1.5
   Reduced glutathione + Methylglyoxal => (R)-S-Lactoylglutathione  (cytosol)
   Genes: WP_022604618.1 or WP_022606048.1 or WP_022607093.1

3. Hydroxyacylglutathione hydrolase (GLYOX), EC 3.1.2.6
   H2O + (R)-S-Lactoylglutathione => Reduced glutathione + H+ + D-Lactate  (cytosol)
   Genes: WP_022607807.1

Genes: WP_022607807.1, WP_022604618.1, WP_022606048.1, WP_022607093.1